Glycerophospholipid metabolism in Paracoccus solventivorans

Class: Membrane lipid metabolism. Proteins placed by automatic annotation (unreviewed entries).

Member: glycerol-3-phosphate dehydrogenase [NAD(P)(+)] (EC 1.1.1.94); glycerol-3-phosphate dehydrogenase (NAD(+)) (EC 1.1.1.8). Genes: gpsA (SAMN05444389_102264, A0A1M7ER56)
  sn-glycerol 3-phosphate + NAD(+) = dihydroxyacetone phosphate + NADH + H(+) [RHEA:11092]
  sn-glycerol 3-phosphate + NADP(+) = dihydroxyacetone phosphate + NADPH + H(+) [RHEA:11096]
